Organism: Origma solitaria. Proteins placed by automatic annotation (unreviewed entries).

Sub-pathway: CDP-diacylglycerol from sn-glycerol 3-phosphate
Step 3 of 3: phosphatidate cytidylyltransferase (EC 2.7.7.41). Genes: Cds1 (ORISOL_R09309, A0A7K6CV18)
  a 1,2-diacyl-sn-glycero-3-phosphate + CTP + H(+) = a CDP-1,2-diacyl-sn-glycerol + diphosphate [RHEA:16229]
  1-hexadecanoyl-2-(5Z,8Z,11Z,14Z-eicosatetraenoyl)-sn-glycero-3-phosphate + CTP + H(+) = 1-hexadecanoyl-2-(5Z,8Z,11Z,14Z-eicosatetraenoyl)-sn-glycero-3-cytidine-5'-diphosphate + diphosphate [RHEA:45652]
  1-octadecanoyl-2-(4Z,7Z,10Z,13Z,16Z,19Z-docosahexaenoyl)-sn-glycero-3-phosphate + CTP + H(+) = 1-octadecanoyl-2-(4Z,7Z,10Z,13Z,16Z,19Z-docosahexaenoyl)-sn-glycero-3-cytidine-5'-diphosphate + diphosphate [RHEA:45668]
  1,2-di-(9Z-octadecenoyl)-sn-glycero-3-phosphate + CTP + H(+) = 1,2-di-(9Z-octadecenoyl)-sn-glycero-3-cytidine-5'-diphosphate + diphosphate [RHEA:45676]
  1-octadecanoyl-2-(9Z,12Z-octadecadienoyl)-sn-glycero-3-phosphate + CTP + H(+) = 1-octadecanoyl-2-(9Z,12Z-octadecadienoyl)-sn-glycero-3-cytidine-5'-diphosphate + diphosphate [RHEA:45660]
  1-octadecanoyl-2-(9Z-octadecenoyl)-sn-glycero-3-phosphate + CTP + H(+) = 1-octadecanoyl-2-(9Z-octadecenoyl)-sn-glycero-3-cytidine-5'-diphosphate + diphosphate [RHEA:45664]
  1-octadecanoyl-2-(5Z,8Z,11Z,14Z-eicosatetraenoyl)-sn-glycero-3-phosphate + CTP + H(+) = 1-octadecanoyl-2-(5Z,8Z,11Z,14Z-eicosatetraenoyl)-sn-glycero-3-cytidine-5'-diphosphate + diphosphate [RHEA:45648]
  1,2-di-(5Z,8Z,11Z,14Z)-eicosatetraenoyl-sn-glycero-3-phosphate + CTP + H(+) = 1,2-di-(5Z,8Z,11Z,14Z-eicosatetraenoyl)-sn-glycero-3-cytidine-5'-diphosphate + diphosphate [RHEA:45656]
  1,2-di-(9Z,12Z-octadecadienoyl)-sn-glycero-3-phosphate + CTP + H(+) = 1,2-di-(9Z,12Z-octadecadienoyl)-sn-glycero-3-cytidine-5'-diphosphate + diphosphate [RHEA:45672]
Step 3 of 3: phosphatidate cytidylyltransferase (EC 2.7.7.41). Genes: Cds2 (ORISOL_R11797, A0A7K6CTX6)
  a 1,2-diacyl-sn-glycero-3-phosphate + CTP + H(+) = a CDP-1,2-diacyl-sn-glycerol + diphosphate [RHEA:16229]
  1-octadecanoyl-2-(9Z,12Z-octadecadienoyl)-sn-glycero-3-phosphate + CTP + H(+) = 1-octadecanoyl-2-(9Z,12Z-octadecadienoyl)-sn-glycero-3-cytidine-5'-diphosphate + diphosphate [RHEA:45660]
  1-octadecanoyl-2-(5Z,8Z,11Z,14Z-eicosatetraenoyl)-sn-glycero-3-phosphate + CTP + H(+) = 1-octadecanoyl-2-(5Z,8Z,11Z,14Z-eicosatetraenoyl)-sn-glycero-3-cytidine-5'-diphosphate + diphosphate [RHEA:45648]
  1,2-di-(9Z,12Z-octadecadienoyl)-sn-glycero-3-phosphate + CTP + H(+) = 1,2-di-(9Z,12Z-octadecadienoyl)-sn-glycero-3-cytidine-5'-diphosphate + diphosphate [RHEA:45672]
  1,2-di-(5Z,8Z,11Z,14Z)-eicosatetraenoyl-sn-glycero-3-phosphate + CTP + H(+) = 1,2-di-(5Z,8Z,11Z,14Z-eicosatetraenoyl)-sn-glycero-3-cytidine-5'-diphosphate + diphosphate [RHEA:45656]
  1-hexadecanoyl-2-(5Z,8Z,11Z,14Z-eicosatetraenoyl)-sn-glycero-3-phosphate + CTP + H(+) = 1-hexadecanoyl-2-(5Z,8Z,11Z,14Z-eicosatetraenoyl)-sn-glycero-3-cytidine-5'-diphosphate + diphosphate [RHEA:45652]
  1-octadecanoyl-2-(9Z-octadecenoyl)-sn-glycero-3-phosphate + CTP + H(+) = 1-octadecanoyl-2-(9Z-octadecenoyl)-sn-glycero-3-cytidine-5'-diphosphate + diphosphate [RHEA:45664]
  1,2-di-(9Z-octadecenoyl)-sn-glycero-3-phosphate + CTP + H(+) = 1,2-di-(9Z-octadecenoyl)-sn-glycero-3-cytidine-5'-diphosphate + diphosphate [RHEA:45676]
  1-octadecanoyl-2-(4Z,7Z,10Z,13Z,16Z,19Z-docosahexaenoyl)-sn-glycero-3-phosphate + CTP + H(+) = 1-octadecanoyl-2-(4Z,7Z,10Z,13Z,16Z,19Z-docosahexaenoyl)-sn-glycero-3-cytidine-5'-diphosphate + diphosphate [RHEA:45668]

Not placed at a step:
Other members. Genes: Tamm41 (ORISOL_R10286, A0A7K6DA13)

Pathway: CDP-diacylglycerol biosynthesis (phospholipid metabolism) in Origma solitaria.
